# Bacterial secretion system - Aminobacter sp. MSH1
KEGG pathway amih03070
Organism: Aminobacter sp. MSH1 (Prokaryotes > Bacteria > Alphaproteobacteria > Aminobacter)
The steps and any description are KEGG's general ones. This genome's genes are matched to them by orthology.
Class: Environmental Information Processing > Membrane transport

[Genes]
  CO731_01880: preprotein translocase subunit SecA [K03070; EC 7.4.2.8]
  secB (CO731_00924): Protein-export protein SecB [K03071]
  CO731_03592: preprotein translocase subunit SecE [K03073]
  secG (CO731_03367): Preprotein translocase band 1 subunit [K03075]
  CO731_03557: preprotein translocase subunit SecY [K03076]
  ffh (CO731_00967): p48 [K03106; EC 3.6.5.4]
  ftsY (CO731_01067): Signal recognition particle receptor FtsY [K03110]
  tatA (CO731_03751): Sec-independent protein translocase protein TatA [K03116]
  tatB (CO731_03750): Sec-independent protein translocase protein TatB [K03117]
  tatC (CO731_03749): Sec-independent protein translocase protein TatC [K03118]
  traG_1 (CO731_00384): Conjugal transfer protein TraG [K03205; EC 7.4.2.8]
  traG_2 (CO731_01818): Conjugal transfer protein TraG [K03205; EC 7.4.2.8]
  traG_3 (CO731_03106): Conjugal transfer protein TraG [K03205; EC 7.4.2.8]
  traG_4 (CO731_04335): Conjugal transfer protein TraG [K03205; EC 7.4.2.8]
  traG_5 (CO731_04688): Conjugal transfer protein TraG [K03205; EC 7.4.2.8]
  traG_6 (CO731_05651): Conjugal transfer protein TraG [K03205; EC 7.4.2.8]
  CO731_03743: preprotein translocase subunit YajC [K03210]
  yidC (CO731_05202): Oxa1Ec [K03217]
  CO731_03475: type VI secretion protein IcmF [K11891]
  CO731_03486: type VI secretion protein IcmF [K11891]
  CO731_03476: Outer membrane protein OmpAb [K11892]
  oprF_4 (CO731_03487): Root adhesin [K11892]
  CO731_03494: type VI secretion system effector, Hcp1 family [K11903]
  CO731_03478: type VI secretion system Vgr family protein [K11904]
  CO731_03489: type VI secretion lipoprotein, family [K11906]
  clpB_2 (CO731_03498): Chaperone protein ClpB [K11907]
  CO731_03490: type VI secretion system FHA domain protein [K11913]
  CO731_03742: bifunctional preprotein translocase subunit SecD/SecF [K12257]
  bepC_2 (CO731_03768): Outer membrane efflux protein BepC precursor [K12340]
  bepC_3 (CO731_05367): Outer membrane efflux protein BepC precursor [K12340]
